Organism: Winogradskyella aurantia. Proteins placed by automatic annotation (unreviewed entries).

Sub-pathway: 1,4-dihydroxy-2-naphthoate from chorismate
Step 2 of 7: 2-succinyl-5-enolpyruvyl-6-hydroxy-3-cyclohexene-1-carboxylic-acid synthase (EC 2.2.1.9). Genes: menD (CA834_05020, A0A265UXM9)
  isochorismate + 2-oxoglutarate + H(+) = 5-enolpyruvoyl-6-hydroxy-2-succinyl-cyclohex-3-ene-1-carboxylate + CO2 [RHEA:25593]
Step 6 of 7: 1,4-dihydroxy-2-naphthoyl-CoA synthase (EC 4.1.3.36). Genes: menB (CA834_05040, A0A265UXG6)
  2-succinylbenzoyl-CoA + H(+) = 1,4-dihydroxy-2-naphthoyl-CoA + H2O [RHEA:26562]

Pathway: 1,4-dihydroxy-2-naphthoate biosynthesis (quinol/quinone metabolism) in Winogradskyella aurantia.
